One subsystem of AGORA2 Lactobacillus mucosae LM1, a genome-scale metabolic model of Lactobacillus mucosae LM1, version 2.01: 4 reactions and 5 genes.
Reactions are grouped by the subsystem they have in other AGORA2 strains.

1. Oxaloacetate Decarboxylase, EC 1.1.1.38, 1.1.1.40, 4.1.1.-, 4.1.1.3
   H+ + Oxaloacetate → CO2 + Pyruvate  (cytoplasm)
   Genes: g.24465.CDS.1835 or g.24465.CDS.293

2. ATP:(R)-Glycerate 3-Phosphotransferase Ec:2.7.1.31
   ATP + D-glycerate → 3-Phospho-D-glycerate + ADP + H+  (cytoplasm)
   Genes: g.24465.CDS.146 or g.24465.CDS.85

3. Isocitrate:NADP+ Oxidoreductase (Decarboxylating) Ec:1.1.1.42
   Isocitrate + NADP+ ⇌ oxalatosuccinate(3-) + H+ + NADPH  (cytoplasm)
   Genes: g.24465.CDS.556

4. Oxalosuccinate:NADP+ Oxidoreductase (Decarboxylating) Ec:1.1.1.42
   oxalatosuccinate(3-) + H+ → 2-Oxoglutarate + CO2  (cytoplasm)
   Genes: g.24465.CDS.556

Subsystem: Unassigned